# Vesicle trafficking > exocytic trafficking > Exocyst complex > component EXO70

Organism: Marchantia polymorpha
Source: MapMan bin assignment (MapMan store resource 538)

Genes assigned to this bin (3):
- mapoly0134s0013
- mapoly0113s0036
- mapoly0153s0012

Identifier: 22.4.1.1
Parent bin: Vesicle trafficking > exocytic trafficking > Exocyst complex
